Phosphatidylethanolamine biosynthesis in Achromobacter pulmonis

Class: Phospholipid metabolism. Proteins placed by automatic annotation (unreviewed entries).

Sub-pathway: phosphatidylethanolamine from CDP-diacylglycerol
Step 2 of 2: phosphatidylserine decarboxylase (EC 4.1.1.65). Genes: psd (C1I89_06185, A0A2N8KMS6), psd (C1I89_02615, A0A2N8KPC0), psd (LMG26788_00611, A0A6S7C1Z5)
  a 1,2-diacyl-sn-glycero-3-phospho-L-serine + H(+) = a 1,2-diacyl-sn-glycero-3-phosphoethanolamine + CO2 [RHEA:20828]
